One subsystem of EMBL GEMs Sphingopyxis indica DS15, a genome-scale metabolic model of Sphingopyxis indica DS15: 7 reactions and 8 genes.
The model file names no subsystems; reactions are grouped by the subsystem or pathway that their identifiers have in BiGG, VMH, KEGG or MetaCyc, so a group may be only a fragment of its pathway.

1. Isocitrate lyase, EC 4.1.3.1
   Isocitrate → Glyoxylate + Succinate  (cytosol)
   Genes: WP_089214678.1

2. Malate synthase, EC 2.3.3.9
   Acetyl-CoA + Glyoxylate + H2O → CoA + H+ + L-Malate  (cytosol)
   Genes: WP_089214006.1

3. Malic enzyme (NADP), EC 1.1.1.40
   L-Malate + NADP+ → CO2 + NADPH + Pyruvate  (cytosol)
   Genes: WP_089215997.1

4. Inorganic diphosphatase, EC 3.6.1.1
   H2O + Diphosphate → H+ + 2 Phosphate  (cytosol)
   Genes: WP_089214575.1 or WP_089215690.1 or WP_089216840.1

5. Inorganic triphosphatase, EC 3.6.1.25
   H2O + Inorganic triphosphate → H+ + Phosphate + Diphosphate  (cytosol)
   Genes: WP_089214575.1 or WP_089215690.1

6. Phosphoenolpyruvate carboxylase, EC 4.1.1.31
   CO2 + H2O + Phosphoenolpyruvate → H+ + Oxaloacetate + Phosphate  (cytosol)
   Genes: WP_089216556.1

7. Phosphoenolpyruvate carboxykinase, EC 4.1.1.49
   ATP + Oxaloacetate → ADP + CO2 + Phosphoenolpyruvate  (cytosol)
   Genes: WP_089215537.1

Subsystem: Anaplerotic Reactions